# Glyoxylate and dicarboxylate metabolism - Sphingobacterium mizutaii
KEGG pathway smiz00630
Organism: Sphingobacterium mizutaii (Prokaryotes > Bacteria > Bacteroidota > Sphingobacterium)
Projected from a reference pathway through KEGG orthologs, so not all of it need apply to this organism.
Only part of this genome's gene assignments is listed here.
Class: Metabolism > Carbohydrate metabolism

Glyoxylate cycle (module M00012, partly present):
Step 1: Acetyl-CoA + Oxaloacetate <=> Citrate. Citrate + CoA <=> Acetyl-CoA + H2O + Oxaloacetate (R00351, EC 2.3.3.1, 2.3.3.5). Catalysed by citrate synthase: gltA2 (4412673_03232); 2-methylcitrate synthase: prpC (4412673_02506).
Step 2: Citrate <=> cis-Aconitate. Citrate <=> cis-Aconitate + H2O (R01325, EC 4.2.1.3). Catalysed by aconitate hydratase: acn (4412673_02597).
Step 3: cis-Aconitate <=> Isocitrate. Isocitrate <=> cis-Aconitate + H2O (R01900, EC 4.2.1.3). Catalysed by aconitate hydratase: acn.
Step 4: Isocitrate => Glyoxylate. Reaction R00479.
Step 5: Acetyl-CoA + Glyoxylate => (S)-Malate. Reaction R00472 or R00473 then R10612.
Step 6: (S)-Malate <=> Oxaloacetate. (S)-Malate + NAD+ <=> Oxaloacetate + NADH + H+ (R00342, EC 1.1.1.37). Catalysed by malate dehydrogenase: mdh (4412673_01231).

Further reactions:
  Acetyl-CoA => Acetoacetyl-CoA. 2 Acetyl-CoA <=> CoA + Acetoacetyl-CoA (R00238, EC 2.3.1.9). Catalysed by acetyl-CoA C-acetyltransferase: thlA (4412673_03246).
  Hydrogen peroxide => Oxygen. 2 Hydrogen peroxide <=> Oxygen + 2 H2O (R00009, EC 1.11.1.6). Catalysed by catalase: katE_2 (4412673_01889).
  Glycine => L-Serine. 5,10-Methylenetetrahydrofolate + Glycine + H2O <=> Tetrahydrofolate + L-Serine (R00945, EC 2.1.2.1). Catalysed by glycine hydroxymethyltransferase: glyA (4412673_00681).
  Hydroxypyruvate => D-Glycerate. D-Glycerate + NAD+ <=> Hydroxypyruvate + NADH + H+ (R01388, EC 1.1.1.26). Catalysed by glyoxylate reductase: ghrB (4412673_02541).
  Glycine => Ammonia. Glycine + Tetrahydrofolate + NAD+ <=> 5,10-Methylenetetrahydrofolate + Ammonia + CO2 + NADH + H+ (R01221, EC 1.4.1.27). Catalysed by glycine cleavage system P protein (glycine dehydrogenase): gcvP (4412673_00045); dihydrolipoyl dehydrogenase: lpd (4412673_00640), 4412673_00643; glycine cleavage system T protein (aminomethyltransferase): gcvT (4412673_00028); glycine cleavage system H protein: gcvH (4412673_04067).
  Glycolate <=> Glyoxylate. Glycolate + NAD+ <=> Glyoxylate + NADH + H+ (R00717, EC 1.1.1.26). Catalysed by glyoxylate reductase: ghrB.
  L-Glutamate => L-Glutamine. ATP + L-Glutamate + Ammonia <=> ADP + Orthophosphate + L-Glutamine (R00253, EC 6.3.1.2). Catalysed by glutamine synthetase: glnA (4412673_02388).
  Hydroxypyruvate <=> 2-Hydroxy-3-oxopropanoate (R01394, EC 5.3.1.22). Catalysed by hydroxypyruvate isomerase: hyi (4412673_02816).
  D-Glycerate => 2-Phospho-D-glycerate. D-Glycerate + ATP <=> 2-Phospho-D-glycerate + ADP (R08572, EC 2.7.1.165). Catalysed by glycerate 2-kinase: glxK (4412673_02540).
  Acetate => Acetyl-CoA. ATP + Acetate + CoA <=> AMP + Diphosphate + Acetyl-CoA (R00235, EC 6.2.1.1). Catalysed by acetyl-CoA synthetase: acsA (4412673_00563).
  4-Hydroxy-2-oxoglutarate <=> Pyruvate + Glyoxylate (R00470, EC 4.1.3.42). Catalysed by 2-dehydro-3-deoxyphosphogluconate aldolase / (4S)-4-hydroxy-2-oxoglutarate aldolase: dgoA (4412673_00757).
  N-Formylderivatives => Formate. 10-Formyltetrahydrofolate + H2O <=> Formate + Tetrahydrofolate (R00944, EC 3.5.1.10). Catalysed by formyltetrahydrofolate deformylase: purU (4412673_00833).

Modules complete in this genome:
  Glycine cleavage system (M00621)
